A KEGG organism pathway
Organism: Ralstonia wenshanensis (Prokaryotes > Bacteria > Betaproteobacteria > Ralstonia)
The steps and any description are KEGG's general ones. This genome's genes are matched to them by orthology.

Reaction sequence 1:
(1) L-Aspartate => 4-Phospho-L-aspartate. ATP + L-Aspartate <=> ADP + 4-Phospho-L-aspartate (R00480, EC 2.7.2.4). Catalysed by aspartate kinase: KOL96_13110.
(2) 4-Phospho-L-aspartate => L-Aspartate 4-semialdehyde. L-Aspartate 4-semialdehyde + Orthophosphate + NADP+ <=> 4-Phospho-L-aspartate + NADPH + H+ (R02291, EC 1.2.1.11). Catalysed by aspartate-semialdehyde dehydrogenase: asd (KOL96_16980).
(3) L-Aspartate 4-semialdehyde <=> L-Homoserine. L-Homoserine + NAD+ <=> L-Aspartate 4-semialdehyde + NADH + H+ (R01773, EC 1.1.1.3). Catalysed by homoserine dehydrogenase: KOL96_14180. Alternatively: L-Homoserine + NADP+ <=> L-Aspartate 4-semialdehyde + NADPH + H+ (R01775, EC 1.1.1.3). Catalysed by homoserine dehydrogenase: KOL96_14180.
(4) L-Homoserine => O-Phospho-L-homoserine. ATP + L-Homoserine <=> ADP + O-Phospho-L-homoserine (R01771, EC 2.7.1.39). Catalysed by homoserine kinase type II: KOL96_18420.
(5) O-Phospho-L-homoserine => L-Threonine. O-Phospho-L-homoserine + H2O <=> L-Threonine + Orthophosphate (R01466, EC 4.2.3.1). Catalysed by threonine synthase: KOL96_14185.

Reaction sequence 2:
(1) 3-Phospho-D-glycerate <=> 3-Phosphonooxypyruvate. 3-Phospho-D-glycerate + NAD+ <=> 3-Phosphonooxypyruvate + NADH + H+ (R01513, EC 1.1.1.95). Catalysed by D-3-phosphoglycerate dehydrogenase / 2-oxoglutarate reductase: KOL96_24425, KOL96_03195.
(2) 3-Phosphonooxypyruvate <=> O-Phospho-L-serine. O-Phospho-L-serine + 2-Oxoglutarate <=> 3-Phosphonooxypyruvate + L-Glutamate (R04173, EC 2.6.1.52). Catalysed by phosphoserine aminotransferase: serC (KOL96_11910).
(3) O-Phospho-L-serine => L-Serine. O-Phospho-L-serine + H2O <=> L-Serine + Orthophosphate (R00582, EC 3.1.3.3). Catalysed by phosphoserine phosphatase: serB (KOL96_15750).

Reaction sequence 3:
(1) Choline => Betaine aldehyde. Choline + Acceptor <=> Betaine aldehyde + Reduced acceptor (R01025, EC 1.1.99.1). Catalysed by choline dehydrogenase: betA (KOL96_08885).
(2) Betaine aldehyde => Betaine. Betaine aldehyde + NAD+ + H2O <=> Betaine + NADH + 2 H+ (R02565, EC 1.2.1.8). Catalysed by betaine-aldehyde dehydrogenase: KOL96_08880. Alternatively: Betaine aldehyde + NADP+ + H2O <=> Betaine + NADPH + 2 H+ (R02566, EC 1.2.1.8). Catalysed by betaine-aldehyde dehydrogenase: KOL96_08880.

Reaction sequence 4:
(1) Glycine + Lipoylprotein <=> [Protein]-S8-aminomethyldihydrolipoyllysine + CO2 (R03425, EC 1.4.4.2). Catalysed by glycine cleavage system P protein (glycine dehydrogenase): gcvP (KOL96_23015).
(2) [Protein]-S8-aminomethyldihydrolipoyllysine + Tetrahydrofolate <=> Dihydrolipoylprotein + 5,10-Methylenetetrahydrofolate + Ammonia (R04125, EC 2.1.2.10). Catalysed by glycine cleavage system T protein (aminomethyltransferase): gcvT (KOL96_23005).
(3) Dihydrolipoylprotein => Lipoylprotein. Dihydrolipoylprotein + NAD+ <=> Lipoylprotein + NADH + H+ (R03815, EC 1.8.1.4). Catalysed by dihydrolipoyl dehydrogenase: lpdA (KOL96_13560), lpdA (KOL96_15955).
(4) From the substrate of step 2: Glycine + Tetrahydrofolate => Ammonia + 5,10-Methylenetetrahydrofolate. Glycine + Tetrahydrofolate + NAD+ <=> 5,10-Methylenetetrahydrofolate + Ammonia + CO2 + NADH + H+ (R01221, EC 1.4.1.27). Catalysed by glycine cleavage system P protein (glycine dehydrogenase): gcvP; dihydrolipoyl dehydrogenase: lpdA; glycine cleavage system T protein (aminomethyltransferase): gcvT; glycine cleavage system H protein: gcvH (KOL96_23010).

Further reactions:
  Glycine <=> L-Serine. 5,10-Methylenetetrahydrofolate + Glycine + H2O <=> Tetrahydrofolate + L-Serine (R00945, EC 2.1.2.1). Catalysed by glycine hydroxymethyltransferase: KOL96_11440.
  L-Serine => Pyruvate. L-Serine <=> Pyruvate + Ammonia (R00220, EC 4.3.1.17, 4.3.1.19). Catalysed by L-serine dehydratase: KOL96_23025; threonine dehydratase: ilvA (KOL96_09700), KOL96_12140.
  L-Threonine <=> Glycine. L-Threonine <=> Glycine + Acetaldehyde (R00751, EC 4.1.2.48). Catalysed by threonine aldolase: KOL96_11820.
  Glycine <=> L-2-Amino-3-oxobutanoic acid. Acetyl-CoA + Glycine <=> CoA + L-2-Amino-3-oxobutanoic acid (R00371, EC 2.3.1.29). Catalysed by glycine C-acetyltransferase: kbl (KOL96_05485).
  Glycine <=> L-Allothreonine. L-Allothreonine <=> Glycine + Acetaldehyde (R06171, EC 4.1.2.48). Catalysed by threonine aldolase: KOL96_11820.
  L-Allothreonine => L-2-Amino-3-oxobutanoic acid. L-Allothreonine + NADP+ <=> L-2-Amino-3-oxobutanoic acid + NADPH + H+ (R10851, EC 1.1.1.381). Catalysed by 3-hydroxy acid dehydrogenase / malonic semialdehyde reductase: ydfG (KOL96_11445).
  L-Threonine => 2-Oxobutanoate. L-Threonine <=> 2-Oxobutanoate + Ammonia (R00996, EC 4.3.1.19). Catalysed by threonine dehydratase: ilvA, KOL96_12140.
  D-Serine <=> Pyruvate. D-Serine <=> Pyruvate + Ammonia (R00221, EC 4.3.1.18). Catalysed by D-serine dehydratase: KOL96_01895.
  L-Serine => Phosphatidylserine. CDP-diacylglycerol + L-Serine <=> CMP + Phosphatidylserine (R01800, EC 2.7.8.8). Catalysed by CDP-diacylglycerol---serine O-phosphatidyltransferase: pssA (KOL96_17410).
  L-Serine => L-Tryptophan. L-Serine + Indoleglycerol phosphate <=> L-Tryptophan + D-Glyceraldehyde 3-phosphate + H2O (R02722, EC 4.2.1.20). Catalysed by tryptophan synthase alpha chain: trpA (KOL96_16950); tryptophan synthase beta chain: trpB (KOL96_16960).
  D-Glycerate <=> Hydroxypyruvate. D-Glycerate + NAD+ <=> Hydroxypyruvate + NADH + H+ (R01388, EC 1.1.1.81). Catalysed by glyoxylate/hydroxypyruvate/2-ketogluconate reductase: KOL96_11515, KOL96_12525; glyoxylate/hydroxypyruvate reductase: KOL96_06445, KOL96_08560.
  D-Glycerate <=> Hydroxypyruvate. D-Glycerate + NADP+ <=> Hydroxypyruvate + NADPH + H+ (R01392, EC 1.1.1.79, 1.1.1.81). Catalysed by glyoxylate/hydroxypyruvate/2-ketogluconate reductase: KOL96_11515, KOL96_12525; glyoxylate/hydroxypyruvate reductase: KOL96_06445, KOL96_08560.
  D-Glycerate => 2-Phospho-D-glycerate. D-Glycerate + ATP <=> 2-Phospho-D-glycerate + ADP (R08572, EC 2.7.1.165). Catalysed by glycerate 2-kinase: KOL96_22980, KOL96_09885.
  2-Phospho-D-glycerate <=> 3-Phospho-D-glycerate (R01518, EC 5.4.2.11). Catalysed by 2,3-bisphosphoglycerate-dependent phosphoglycerate mutase: gpmA (KOL96_09210); 2,3-bisphosphoglycerate-dependent phosphoglycerate mutase: KOL96_09950.

Compounds on the reference map, across all species:
CO2; Ammonia; Pyruvate; Glycine; Glyoxylate; L-Aspartate; L-Serine; L-Tryptophan; L-Cysteine; Tetrahydrofolate; 2-Oxobutanoate; Choline; 5,10-Methylenetetrahydrofolate; Hydroxypyruvate; L-Threonine; 3-Phospho-D-glycerate; Sarcosine; D-Glycerate; L-Homoserine; Creatine; 5-Aminolevulinate; L-Aspartate 4-semialdehyde; Methylglyoxal; Betaine aldehyde; Guanidinoacetate; 2-Phospho-D-glycerate; Betaine; D-Serine; 1,3-Diaminopropane; O-Phospho-L-serine; N,N-Dimethylglycine; O-Phospho-L-homoserine; [Protein]-S8-aminomethyldihydrolipoyllysine; Aminoacetone; Lipoylprotein; L-Cystathionine; Phosphatidylserine; Dihydrolipoylprotein; 4-Phospho-L-aspartate; (R)-1-Aminopropan-2-ol; 3-Phosphonooxypyruvate; L-2,4-Diaminobutanoate; L-2-Amino-3-oxobutanoic acid; L-Allothreonine; Ectoine; N(gamma)-Acetyldiaminobutyrate; 5-Hydroxyectoine; N(alpha)-Acetyl-L-2,4-diaminobutyrate

The pathway described above: Glycine, serine and threonine metabolism - Ralstonia wenshanensis
KEGG pathway rwe00260
Class: Metabolism > Amino acid metabolism

Serine is derived from 3-phospho-D-glycerate, an intermediate of glycolysis, and glycine is derived from serine. Threonine is an essential amino acid, which animals cannot synthesize. In bacteria and plants, threonine is derived from aspartate.

Modules complete in this genome:
  Serine biosynthesis, glycerate-3P => serine (M00020)
  Threonine biosynthesis, aspartate => homoserine => threonine (M00018)
  Betaine biosynthesis, choline => betaine (M00555)
  Glycine cleavage system (M00621)

Related pathways:
  Glycolysis / Gluconeogenesis; Citrate cycle (TCA cycle); Purine metabolism; Alanine, aspartate and glutamate metabolism; Cysteine and methionine metabolism; Valine, leucine and isoleucine biosynthesis; Lysine biosynthesis; Arginine and proline metabolism; Cyanoamino acid metabolism; D-Amino acid metabolism; Glycerophospholipid metabolism; Pyruvate metabolism; Glyoxylate and dicarboxylate metabolism; Propanoate metabolism; Methane metabolism; Porphyrin metabolism; Sulfur metabolism
